IgSF CAM signaling - Numenius arquata (Eurasian curlew)
KEGG pathway narq04517
Organism: Numenius arquata (Eurasian curlew) (Eukaryotes > Animals > Birds > other Neoaves)
Genes are placed on KEGG's reference pathway by orthology. The organism may not use every step.
Only part of this genome's gene assignments is listed here.

Interactions and regulation (reference wiring, genes placed by orthology)
Key: -> activation, -| inhibition, => induced expression, =| repressed expression, --- binding, -+- dissociation, ..> indirect effect, -/- lost interaction, ... state change.
NRCAM --- NRCAM
NRCAM -> PLXNA1/PLXNA2/PLXNA4; ANK3; EZR; KCNQ2/KCNQ3
ANK3 --- SPTBN5/SPTBN1/SPTAN1
EZR --- ACTB/ACTG1/141470539 [ACTB_G1]
PTK2 -> FYN/SRC
FYN/SRC -> RHOA
F11R --- F11R
F11R -> AFDN; RAPGEF6/RAPGEF2; the complex of PARD3 + PARD6G/PARD6A/PARD6B + PRKCI; TJP2
RAPGEF6/RAPGEF2 -> RAP1B
AFDN -> RAP1B
NFASC --- NRCAM
CNTN1 --- NRCAM
GLDN --- NRCAM
NTN3/NTN1 --- UNC5C group (UNC5C, UNC5B, UNC5A, UNC5D)
UNC5C group -> PTPN11/141473891 [PTPN11]
SRC -> UNC5C group (phosphorylation)
PTK2 -> UNC5C group (phosphorylation)
PLCG1/PLCG2/141462832 [PLCG1] -> D-myo-Inositol 1,4,5-trisphosphate
ITGB3 --- F11R
ITGB2 --- F11R
JAM2/JAM3 --- JAM2
JAM2 -> the complex of PARD3 + PARD6G/PARD6A/PARD6B + PRKCI; TJP2
ITGA4/ITGB1 --- JAM2
JAM2/JAM3 --- JAM3
JAM3 -> the complex of PARD3 + PARD6G/PARD6A/PARD6B + PRKCI; TJP2
CXADR --- JAM3
ITGB2 --- JAM3
GLDN --- NFASC
NFASC -> ANK3; EZR; SCN8A
SLIT1/SLIT2 --- ROBO1
ROBO1 -> ABL1
ROBO1 -| AKT1/AKT3
ABL1 -| CTNNB1 (phosphorylation)
AKT1/AKT3 -| GSK3B (phosphorylation)
GSK3B -| CTNNB1 (phosphorylation)
ITGB3 --- JAM3
IGSF5 --- IGSF5
IGSF5 -> MAGI1
JAM3 --- CXADR
CXADR -> MPDZ; MAGI1; RAPGEF6
MAGI1 -> RAP1B
RAPGEF6 -> RAP1B
CXADR --- CXADR
NRCAM --- NFASC
the complex of CNTNAP1 + CNTN1 --- NFASC
the complex of WASL + PAK6 group (PAK6, PAK2, PAK3, PAK5) -> ACTB/ACTG1/141470539 [ACTB_G1]
ESAM --- ESAM
ESAM -> MAGI1
CLMP --- CLMP
CNTN1 --- CNTN1
CNTN1 -> EPB41L2/EPB41L3; FYN
EPB41L2/EPB41L3 --- SPTAN1
NFASC --- CNTN1
NRCAM --- CNTN1
PTPRZ1 --- CNTN1
CNTNAP1 -> CNTN1
SLIT2 --- ROBO1
ROBO1 -> UNC5C group; CDC42; PXN; GIT1
UNC5C group -| KDR
GIT1 -| ARF6
ARF6 -> RAC1
PXN -| ARF6
CDC42 -> BAIAP2
BAIAP2 -> ACTB/ACTG1/141470539 [ACTB_G1] (indirect effect)
PTPRF --- PTPRF
PTPRF -> PPFIA1/PPFIA4/PPFIA2; the complex of CASKIN1/CASKIN2 + CASK; TRIO
PPFIA1/PPFIA4/PPFIA2 -> ERC1; GIT1; GRIP2/GRIP1
TRIO -> RHOA; RAC1
LRRC4C --- PTPRF
CD2AP -> NPHS2 (indirect effect)
NPHS2 -> TRPC6; ACTB/ACTG1/141470539 [ACTB_G1]
MAGI1/MAGI2 -> ACTB/ACTG1/141470539 [ACTB_G1]
WASL -> ARPC5 group (ARPC5, ARPC5L, ARPC4, ARPC3, ARPC1A, ARPC1B, ACTR3, ACTR3B, ACTR2, ARPC2) (indirect effect)
ARPC5 group -> ACTB/ACTG1/141470539 [ACTB_G1]
CTNNB1 --- CDH1
RHOA/RAC1 -> PTK2; BCAR1; PXN; MYLK/MYLK4/MYLK3 (indirect effect)
RHOA/RAC1 -> MSN/RDX/EZR; ACTN1
ACTN1 --- ACTB/ACTG1/141470539 [ACTB_G1]
MSN/RDX/EZR --- ACTB/ACTG1/141470539 [ACTB_G1]
PRKCA/PRKCB -> MAPK11/MAPK12/141475179 [P38]; MAPK8/MAPK10/MAPK9; MAPK1 (indirect effect)
SH2D1A -> FYN/LCK
FYN/LCK -> PRKCQ; INPP5D (phosphorylation)
INPP5D -> DOK2 (indirect effect)
DOK2 -> RASA1/141476553 [RASA1] (indirect effect)
NECTIN3/NECTIN4/141478565 [NECTIN4] --- NECTIN3
NECTIN3 -> AFDN
AFDN -> SSX2IP; ACTN1; SORBS1; VCL; CDC42
SSX2IP -> ACTB/ACTG1/141470539 [ACTB_G1]
ACTN1 -> ACTB/ACTG1/141470539 [ACTB_G1]
CDC42 -> IQGAP1 (indirect effect)
RAP1B -> IQGAP1 (indirect effect)
SORBS1 -> ACTB/ACTG1/141470539 [ACTB_G1]
VCL -> ACTB/ACTG1/141470539 [ACTB_G1]
NECTIN4/141478565 [NECTIN4] --- NECTIN4/141478565 [NECTIN4]
NECTIN4/141478565 [NECTIN4] -> AFDN
CASK -> ACTB/ACTG1/141470539 [ACTB_G1] (indirect effect)
MPP3/PALS2 -> ACTB/ACTG1/141470539 [ACTB_G1] (indirect effect)
FYN -> PLCG1/PLCG2/141462832 [PLCG1] (phosphorylation)
PLCG1/PLCG2/141462832 [PLCG1] -> Calcium cation (indirect effect)
PLCG1/PLCG2/141462832 [PLCG1] -> MAPK1 (indirect effect)
EPB41L2/EPB41L3 -> ACTB/ACTG1/141470539 [ACTB_G1] (indirect effect)
GRB2 -> PIK3R3 group (PIK3R3, PIK3R2, PIK3R1, PIK3CB, PIK3CA, PIK3CD) (indirect effect)
PIK3R3 group -> AKT1/AKT3 (indirect effect)
AKT1/AKT3 -| FOXO1 (phosphorylation)
GRB2 -> INPP5D
INPP5D -| MAP2K1/MAP2K2; PIK3R3 group; TRAF6 (indirect effect)
VAV3/VAV2 -> PLCG1/PLCG2/141462832 [PLCG1] (indirect effect)
CD86 --- CD28
CD28 -> PIK3R3 group; GRB2
PIK3R3 group -> PDPK1 (indirect effect)
PDPK1 -> AKT1/AKT3 (indirect effect)

Genes
MYLK (141463329): myosin-light-chain kinase [K00907; EC 2.7.11.18]
MYLK4 (141463644): myosin-light-chain kinase [K00907; EC 2.7.11.18]
MYLK3 (141471557): myosin-light-chain kinase [K00907; EC 2.7.11.18]
PIK3CB (141468285): phosphatidylinositol-4,5-bisphosphate 3-kinase catalytic subunit alpha/beta/delta [K00922; EC 2.7.1.153]
PIK3CA (141468366): phosphatidylinositol-4,5-bisphosphate 3-kinase catalytic subunit alpha/beta/delta [K00922; EC 2.7.1.153]
PIK3CD (141473907): phosphatidylinositol-4,5-bisphosphate 3-kinase catalytic subunit alpha/beta/delta [K00922; EC 2.7.1.153]
141462832: phosphatidylinositol phospholipase C, gamma-1 [K01116; EC 3.1.4.11]
PLCG1 (141471257): phosphatidylinositol phospholipase C, gamma-1 [K01116; EC 3.1.4.11]
CTNNB1 (141466852): catenin beta 1 [K02105]
PIK3R3 (141467954): phosphoinositide-3-kinase regulatory subunit alpha/beta/delta [K02649]
PIK3R2 (141475320): phosphoinositide-3-kinase regulatory subunit alpha/beta/delta [K02649]
PIK3R1 (141477471): phosphoinositide-3-kinase regulatory subunit alpha/beta/delta [K02649]
PRKCA (141473021): classical protein kinase C alpha type [K02677; EC 2.7.11.13]
GSK3B (141472575): glycogen synthase kinase 3 beta [K03083; EC 2.7.11.26]
INPP5D (141468199): phosphatidylinositol-3,4,5-trisphosphate 5-phosphatase 1 [K03084; EC 3.1.3.86]
TRAF6 (141465693): TNF receptor-associated factor 6 [K03175; EC 2.3.2.27]
FGA (141464841): fibrinogen alpha chain [K03903]
FGB (141464719): fibrinogen beta chain [K03904]
FGG (141464861): fibrinogen gamma chain [K03905]
PARD3 (141470753): partitioning defective protein 3 [K04237]
141476553: Ras GTPase-activating protein 1 [K04352]
RASA1 (141477668): Ras GTPase-activating protein 1 [K04352]
FGFR1 (141475690): fibroblast growth factor receptor 1 [K04362; EC 2.7.10.1]
GRB2 (141473081): growth factor receptor-bound protein 2 [K04364]
MAP2K1 (141470484): mitogen-activated protein kinase kinase 1 [K04368; EC 2.7.12.2]
MAP2K2 (141475361): mitogen-activated protein kinase kinase 2 [K04369; EC 2.7.12.2]
MAPK1 (141472693): mitogen-activated protein kinase 1/3 [K04371; EC 2.7.11.24]
RAC1 (141471754): Ras-related C3 botulinum toxin substrate 1 [K04392]
CDC42 (141474031): cell division control protein 42 [K04393]
PAK2 (141468897): p21-activated kinase 2 [K04410; EC 2.7.11.1]
MAPK8 (141469399): mitogen-activated protein kinase 8/9/10 (c-Jun N-terminal kinase) [K04440; EC 2.7.11.24]
MAPK10 (141469635): mitogen-activated protein kinase 8/9/10 (c-Jun N-terminal kinase) [K04440; EC 2.7.11.24]
MAPK9 (141470093): mitogen-activated protein kinase 8/9/10 (c-Jun N-terminal kinase) [K04440; EC 2.7.11.24]
141475179: p38 MAP kinase [K04441; EC 2.7.11.24]
MAPK11 (141475903): p38 MAP kinase [K04441; EC 2.7.11.24]
MAPK12 (141475914): p38 MAP kinase [K04441; EC 2.7.11.24]
AKT1 (141466221): RAC serine/threonine-protein kinase [K04456; EC 2.7.11.1]
AKT3 (141479015): RAC serine/threonine-protein kinase [K04456; EC 2.7.11.1]
RHOA (141467254): Ras homolog gene family, member A [K04513]
APP (141464689): amyloid beta A4 protein [K04520]
IL1RAP (141468609): interleukin 1 receptor accessory protein [K04723]
SCN8A (141476236): voltage-gated sodium channel type VIII alpha [K04840]
141463160: potassium voltage-gated channel Shaker-related subfamily A member 1 [K04874]
141475050: potassium voltage-gated channel Shaker-related subfamily A member 2 [K04875]
KCNA4 (141465554): potassium voltage-gated channel Shaker-related subfamily A member 4 [K04877]
KCNA6 (141462954): potassium voltage-gated channel Shaker-related subfamily A member 6 [K04879]
KCNQ2 (141471287): potassium voltage-gated channel KQT-like subfamily member 2 [K04927]
KCNQ3 (141462926): potassium voltage-gated channel KQT-like subfamily member 3 [K04928]
TRPC6 (141475291): transient receptor potential cation channel subfamily C member 6 [K04969]
KDR (141469062): kinase insert domain protein receptor [K05098; EC 2.7.10.1]
NTRK3 (141470591): neurotrophic tyrosine kinase, receptor type 3 [K05101; EC 2.7.10.1]
CD86 (141471176): CD86 antigen [K05413]
BAIAP2 (141473083): BAI1-associated protein 2 [K05627]
MAGI2 (141473964): atrophin-1 interacting protein 1 [K05629]
MAGI1 (141467903): atrophin-1 interacting protein 3 (BAI1-associated protein 1) [K05631]
CDH1 (141471583): cadherin 1, type 1, E-cadherin [K05689]
141470539: actin beta/gamma 1 [K05692]
ACTB (141471865): actin beta/gamma 1 [K05692]
ACTG1 (141472924): actin beta/gamma 1 [K05692]
PTPRF (141468019): receptor-type tyrosine-protein phosphatase F [K05695; EC 3.1.3.48]
ACTN1 (141465242): actinin alpha 1/4 [K05699]
VCL (141469688): vinculin [K05700]
AFDN (141479743): afadin [K05702]
FYN (141466608): tyrosine-protein kinase Fyn [K05703; EC 2.7.10.2]
SRC (141471062): tyrosine-protein kinase Src [K05704; EC 2.7.10.2]
ITGB1 (141470956): integrin beta 1 [K05719]
PTK2 (141463404): focal adhesion kinase 1 [K05725; EC 2.7.10.2]
BCAR1 (141467162): breast cancer anti-estrogen resistance 1 [K05726]
CSK (141470014): C-terminal Src kinase [K05728; EC 2.7.10.4]
VAV3 (141468036): guanine nucleotide exchange factor VAV [K05730]
VAV2 (141473795): guanine nucleotide exchange factor VAV [K05730]
PAK3 (141464365): p21-activated kinase 3 [K05733; EC 2.7.11.1]
PAK6 (141465691): p21-activated kinase 6 [K05735; EC 2.7.11.1]
PAK5 (141466356): p21-activated kinase 5 [K05736; EC 2.7.11.1]
GIT1 (141473182): G protein-coupled receptor kinase interactor 1 [K05737]
ARPC5 (141467545): actin related protein 2/3 complex, subunit 5 [K05754]
ARPC5L (141473546): actin related protein 2/3 complex, subunit 5 [K05754]
ARPC4 (141468012): actin related protein 2/3 complex, subunit 4 [K05755]
ARPC3 (141472402): actin related protein 2/3 complex, subunit 3 [K05756]
ARPC1A (141471638): actin related protein 2/3 complex, subunit 1A/1B [K05757]
ARPC1B (141471646): actin related protein 2/3 complex, subunit 1A/1B [K05757]
ARPC2 (141462785): actin related protein 2/3 complex, subunit 2 [K05758]
PXN (141472683): paxillin [K05760]
RDX (141464147): radixin [K05762]
MSN (141465015): moesin [K05763]
LYN (141463911): tyrosine-protein kinase Lyn [K05854; EC 2.7.10.2]
LCK (141474282): lymphocyte cell-specific protein tyrosine kinase [K05856; EC 2.7.10.2]
PLCG2 (141471347): phosphatidylinositol phospholipase C, gamma-2 [K05859; EC 3.1.4.11]
PRKCI (141468911): atypical protein kinase C iota type [K06069; EC 2.7.11.13]
SSX2IP (141467655): synovial sarcoma, X breakpoint 2 interacting protein [K06085]
SORBS1 (141469098): sorbin and SH3 domain containing protein 1 [K06086]
F11R (141475993): junctional adhesion molecule 1 [K06089]
PARD6G (141463956): partitioning defective protein 6 [K06093]
PARD6A (141467505): partitioning defective protein 6 [K06093]
PARD6B (141471029): partitioning defective protein 6 [K06093]
MPDZ (141477257): multiple PDZ domain protein [K06095]
TJP2 (141476846): tight junction protein 2 [K06098]
CASK (141466154): calcium/calmodulin-dependent serine protein kinase [K06103; EC 2.7.11.1]
SPTAN1 (141473669): spectrin alpha, non-erythrocytic (fodrin) [K06114]
SPTBN5 (141465196): spectrin beta, non-erythrocytic 1/4/5 [K06115]
SPTBN1 (141474872): spectrin beta, non-erythrocytic 1/4/5 [K06115]
PDPK1 (141471766): 3-phosphoinositide dependent protein kinase-1 [K06276; EC 2.7.11.1]
ITGB2 (141462881): integrin beta 2 [K06464]
CD28 (141463282): CD28 antigen [K06470]
ITGA4 (141462894): integrin alpha 4 [K06483]
NCAM1 (141474404): neural cell adhesion molecule [K06491]
NCAM2 (141478327): neural cell adhesion molecule [K06491]
ITGB3 (141474606): integrin beta 3 [K06493]
141476476: C-type lectin domain family 4 member L/M [K06563]
NECTIN3 (141468913): poliovirus receptor-related protein 3 [K06592]
NECTIN4 (141475975): poliovirus receptor-related 4 [K06593]
141478565: poliovirus receptor-related 4 [K06593]
ABL1 (141473538): abelson tyrosine-protein kinase 1 [K06619; EC 2.7.10.2]
NRP1 (141471075): neuropilin 1 [K06724]
JAM2 (141471588): junctional adhesion molecule 2 [K06735]
ROBO1 (141465370): roundabout, axon guidance receptor 1 [K06753]
NRCAM (141476650): neuronal cell adhesion molecule [K06756]
NFASC (141475038): neurofascin [K06757]
CNTN1 (141462565): contactin 1 [K06759]
JAM3 (141474410): junctional adhesion molecule 3 [K06785]
IGSF5 (141479042): junctional adhesion molecule 4 [K06786]
ESAM (141474517): endothelial cell adhesion molecule [K06787]
CXADR (141467995): coxsackievirus and adenovirus receptor [K06788]
CLMP (141474546): adipocyte-specific adhesion molecule [K06789]
PLXNA1 (141467854): plexin A [K06820]
PLXNA2 (141475134): plexin A [K06820]
PLXNA4 (141479628): plexin A [K06820]
SLIT1 (141472264): slit 1 [K06838]
SLIT2 (141464809): slit 2 [K06839]
NTN3 (141471903): netrin 1 [K06843]
NTN1 (141472984): netrin 1 [K06843]
FOXO1 (141464869): forkhead box protein O1 [K07201]
PTPN11 (141472506): tyrosine-protein phosphatase non-receptor type 11 [K07293; EC 3.1.3.48]
141473891: tyrosine-protein phosphatase non-receptor type 11 [K07293; EC 3.1.3.48]
TUBA1A (141476275): tubulin alpha-1A chain [K07374]
TUBB6 (141463630): tubulin beta [K07375]
141464136: tubulin beta [K07375]
141464188: tubulin beta [K07375]
TUBB1 (141470749): tubulin beta [K07375]
TUBB3 (141471593): tubulin beta [K07375]
TUBB4B (141473741): tubulin beta [K07375]
141476197: tubulin beta [K07375]
NLGN3 (141464369): neuroligin [K07378]
NLGN4X (141466035): neuroligin [K07378]
NLGN1 (141468104): neuroligin [K07378]
141478540: neuroligin [K07378]
CNTNAP1 (141474734): contactin associated protein 1 [K07379]
UNC5C (141465118): netrin receptor unc-5 [K07521]
UNC5B (141469019): netrin receptor unc-5 [K07521]
UNC5A (141469793): netrin receptor unc-5 [K07521]
UNC5D (141475627): netrin receptor unc-5 [K07521]
LRRC4C (141465984): netrin-G1 ligand [K07523]
RAP1B (141462424): Ras-related protein Rap-1B [K07836]
ARF6 (141465192): ADP-ribosylation factor 6 [K07941]
SH2D1A (141464726): SH2 domain-containing protein 1A [K07990]
EZR (141479529): ezrin [K08007]
RAPGEF2 (141464786): Rap guanine nucleotide exchange factor 2 [K08018]
RAPGEF6 (141469960): Rap guanine nucleotide exchange factor 6 [K08020]
PTPRZ1 (141478639): receptor-type tyrosine-protein phosphatase zeta [K08114; EC 3.1.3.48]
TRIO (141463703): triple functional domain protein [K08810; EC 2.7.11.1]
ANK3 (141469696): ankyrin-3 [K09259]
MYH11 (141471630): myosin heavy chain 9/10/11/14 [K10352]
MYH10 (141473012): myosin heavy chain 9/10/11/14 [K10352]
MYH9 (141474767): myosin heavy chain 9/10/11/14 [K10352]
141472331: dynein light chain 1, cytoplasmic-like isoform X1 [K10418]
141472703: dynein light chain 1, cytoplasmic isoform X1 [K10418]
MYL9 (141470729): myosin regulatory light chain 9 [K12755]
CD2AP (141468231): CD2-associated protein [K13738]
ERC1 (141479046): ELKS/RAB6-interacting/CAST family member 1 [K16072]
GLDN (141470033): gliomedin [K16364]
IQGAP1 (141470287): Ras GTPase-activating-like protein IQGAP1 [K16848]
ACTR2 (141466642): actin-related protein 2 [K17260]
PRKCQ (141462591): novel protein kinase C theta type [K18052; EC 2.7.11.13]
NPHS2 (141467479): podocin [K18268]
ACTR3 (141463547): actin-related protein 3 [K18584]
ACTR3B (141470719): actin-related protein 3 [K18584]
PMP22 (141472947): peripheral myelin protein 22 [K19289]
PRKCB (141471952): classical protein kinase C beta type [K19662; EC 2.7.11.13]
MTSS1 (141463556): metastasis suppressor protein 1 [K20128]
MTSS2 (141467192): metastasis suppressor protein 1 [K20128]
DOK2 (141475761): docking protein 2 [K20234]
GRIP2 (141467067): glutamate receptor-interacting protein [K20251]
GRIP1 (141479603): glutamate receptor-interacting protein [K20251]
CASKIN1 (141471749): CASK-interacting protein [K21952]
CASKIN2 (141473071): CASK-interacting protein [K21952]
WASL (141479173): neural Wiskott-Aldrich syndrome protein [K23612]
EPB41L2 (141462649): band 4.1-like protein 1/2/3 [K23961]
EPB41L3 (141463614): band 4.1-like protein 1/2/3 [K23961]
MPP3 (141474741): MAGUK p55 subfamily member 3 [K24049]
141462771: myelin P2 protein [K24977]
SLITRK1 (141465700): SLIT and NTRK-like protein 1 [K25832]
SLITRK2 (141464500): SLIT and NTRK-like protein 2 [K25833]
SLITRK3 (141468426): SLIT and NTRK-like protein 3 [K25834]
SLITRK6 (141467930): SLIT and NTRK-like protein 6 [K25837]
PPFIA1 (141465427): liprin-alpha [K26226]
PPFIA4 (141475283): liprin-alpha [K26226]
PPFIA2 (141477639): liprin-alpha [K26226]
PALS2 (141466437): MAGUK p55 subfamily member 6 [K28619]
